Translation factors in Evansella cellulosilytica DSM 2522

Genome GCF_000177235.2 (Bacilli); 12 of 21 orthologous groups present.

- TufA, Translation elongation factor EF-Tu, a GTPase (COG0050): BCELL_RS00680 (WP_013486748.1, 396 aa)
- Pth, Peptidyl-tRNA hydrolase (COG0193; EC 3.1.1.29): BCELL_RS00290 (WP_041808478.1, 185 aa)
- PrfA, Protein chain release factor RF1 (COG0216): BCELL_RS20195 (WP_013490650.1, 357 aa)
- Efp, Translation elongation factor P (EF-P)/translation initiation factor 5A (eIF-5A) (COG0231): BCELL_RS08555 (WP_013488298.1, 185 aa)
- Tsf, Translation elongation factor EF-Ts (COG0264): BCELL_RS12215 (WP_013489060.1, 294 aa)
- InfC, Translation initiation factor IF-3 (COG0290): BCELL_RS15795 (WP_041808332.1, 167 aa)
- FusA, Translation elongation factor EF-G, a GTPase (COG0480): BCELL_RS00675 (WP_013486747.1, 692 aa)
- InfB, Translation initiation factor IF-2, a GTPase (COG0532): BCELL_RS12150 (WP_013489047.1, 716 aa)
- PrfB, Protein chain release factor PrfB (COG1186): BCELL_RS17780 (WP_013490159.1, 366 aa)
- eRF1, Peptide chain release factor 1 (eRF1) (COG1503): BCELL_RS04080 (WP_013487415.1, 266 aa)
- SelB, Selenocysteine-specific translation elongation factor SelB (COG3276): BCELL_RS10615 (WP_013488729.1, 629 aa)
- PrfC, Peptide chain release factor RF-3 (COG4108): BCELL_RS07025 (WP_013487990.1, 514 aa)
Not found in this genome: SUI1 (COG0023), InfA (COG0361), SUI2 (COG1093), GCD2 (COG1184), GCD7 (COG1601), TIF6 (COG1976), EFB1 (COG2092), TEF1 (COG5256), GCD11 (COG5257)
